Exchange and demand reactions in Terribacillus aidingensis MP602
Subsystem of EMBL GEMs Terribacillus aidingensis MP602, a genome-scale metabolic model of Terribacillus aidingensis MP602. It holds 201 reactions.

Boundary reactions, extracellular space, both ways: D-Glucose; H2O; 2',3'-Cyclic AMP; 2',3'-Cyclic CMP; 2',3'-Cyclic GMP; 2',3'-Cyclic UMP; H+; 2 Hydroxymethyl phenol; 2-Phosphoglycolate; 3,4-Dihydroxybenzoate; L-Leucine; 3'-AMP; 3'-cmp; 3'-GMP; 3 Hydroxyphenylacetic acid; 3-Methylbutanoic acid; L-alanine-D-glutamate-meso-2,6-diaminoheptanedioate; 3'-UMP; 4-Hydroxybenzaldehyde; 4-Hydroxybenzoate; L-Alanine; Chloride; L-alanine-D-glutamate-meso-2,6-diaminoheptanedioate-D-alanine; 5-Methylthio-D-ribose; Dextrin; L-Arabinose; L Arabinitol; 4-Aminobutanoate; Acetaldehyde; N-Acetyl-D-glucosamine; Acetate; Choline; N-Acetylneuraminate; Phosphate; Riboflavin; Adenosine; Ammonium; 2-Oxoglutarate; L-Malate; D-Alanyl-D-alanine; D-Alanine; L-Glutamine; Glycine; L-Serine; L-Threonine; L-Arginine; Allantoin; Cys-Gly; Maltose; N-Acetyl-D-glucosamine(anhydrous)N-Acetylmuramic acid; D Arabinose; Fe3+; Arbutin; L-Lysine; Ornithine; L-Phenylalanine; Potassium; L-Proline; Beta-Alanine; Cellobiose; Methanol; Alpha Methyl D glucoside; Beta Methylglucoside; Butanesulfonate; Butyrate (n-C4:0); Benzyl alcohol; Benzoate; Calcium; 1,5-Diaminopentane; Choline sulfate; Citrate; Magnesium; Mn2+; Co2+; Zinc; Succinate; Formate; Oxalate; CO2; L-Carnitine; Cytosine; Cu2+; O2; L-Glutamate; Cytidine; Deoxyadenosine; Deoxycytidine; 2-Dehydro-3-deoxy-D-gluconate; Deoxyribose; D-Serine; Deoxyuridine; D-Galacturonate; Ethanolamine; Ethanesulfonate; Ethanol; H2; Fe2+; Enterochelin; Fe-enterobactin; Formamide; D-Fructose; Fumarate; D Galactarate; D-Galactarate; D-Glucosamine; Reduced glutathione; D-Gluconate; D Gluconate; D-Glucarate; D-Glucuronate; Beta-1,3/1,4-glucan (Barley, n=6, Glc beta1->3,4 Glc); Beta-1,3/1,4-glucan (Barley, n=4, Glc beta1->3,4 Glc); Glycerol 3-phosphate; D-Glyceraldehyde; Glycine betaine; Glycolate; Glycerol; Guanosine; Oxidized glutathione; Hydrogen peroxide; Guanine; Hydrogen sulfide; 3-hydroxycinnamic acid; Protoheme; Hexanesulfonate; L-Histidine; 4-Hydroxyphenylacetate; Hydroquinone; Hypoxanthine; Hexanoate (n-C6:0); Taurine; Isocitrate; L-Isoleucine; Myo-Inositol; Isethionate; Alpha L Arabinan; Lactose; L-alanine-L-glutamate; L-Lactate; Laminaribiose; D-Malate; Maltoheptaose; Two linked disacharide pentapeptide murein units (uncrosslinked, middle of chain); Two disacharide linked murein units, pentapeptide crosslinked tetrapeptide (A2pm->D-ala) (middle of chain); Two disacharide linked murein units, pentapeptide corsslinked tripeptide (A2pm->A2pm) (middle of chain); Three linked disacharide pentapeptide murein units (uncrosslinked, middle of chain); Three disacharide linked murein units (pentapeptide crosslinked tetrapeptide (A2pm->D-ala) tetrapeptide corsslinked tetrapeptide (A2pm->D-ala)) (middle of chain); Two disacharide linked murein units, tetrapeptide corsslinked tetrapeptide (A2pm->D-ala) (middle of chain); Three disacharide linked murein units (tetrapeptide crosslinked tetrapeptide (A2pm->D-ala) & tetrapeptide corsslinked tetrapeptide (A2pm->D-ala)) (middle of chain); Two linked disacharide pentapeptide and tetrapeptide murein units (uncrosslinked, middle of chain).

Boundary reactions, extracellular space, both ways: Two linked disacharide tetrapeptide murein units (uncrosslinked, middle of chain); Two linked disacharide tetrapeptide and tripeptide murein units (uncrosslinked, middle of chain); Two linked disacharide pentapeptide and tripeptide murein units (uncrosslinked, middle of chain); L-Methionine; L Methionine S oxide; D-Mannitol; Undecaprenyl-diphospho-N-acetylmuramoyl-(N-acetylglucosamine)-L-ala-D-glu-meso-2,6-diaminopimeloyl-D-ala-D-ala; Undecaprenyl diphosphate; Methanesulfonate; NMN; Nitrite; UMP; Nitrate; Nitric oxide; Uridine; (R)-Pantothenate; Propionate (n-C3:0); Putrescine; Pyruvate; Sulfate; L-Tryptophan; L-Tyrosine; L-Valine; Raffinose; Ribitol; Spermidine; Urea; D-Ribose; L-Rhamnose; Salicin; D-Sorbitol; Sulfur; Sucrose; Sulfoacetate; L-tartrate; Thiamin; Thymidine; Toluene; Trehalose; Undecaprenyl phosphate; Uracil; Xylan (12 backbone units, 3 glcur side chain); Xylan (4 backbone units, 1 glcur side chain); Xylan (8 backbone units, 2 glcur side chain); Xylotriose; D-Xylose; Xylobiose; L-Xylulose.

Boundary reactions, cytosol, leaves the system: 5'-deoxyribose; Aminoacetaldehyde; 4-hydroxy-5-methyl-3(2H)-furanone.